# Lysine biosynthesis - Yoonia phaeophyticola
KEGG pathway yphy00300
Organism: Yoonia phaeophyticola (Prokaryotes > Bacteria > Alphaproteobacteria > Yoonia)
Derived from the reference map by orthology, which does not show that the pathway is active here.
Class: Metabolism > Amino acid metabolism

Lysine biosynthesis, succinyl-DAP pathway, aspartate => lysine (module M00016, complete in this genome)
Step 1: L-Aspartate => 4-Phospho-L-aspartate. ATP + L-Aspartate <=> ADP + 4-Phospho-L-aspartate (R00480, EC 2.7.2.4). Catalysed by aspartate kinase: AABB29_19215.
Step 2: 4-Phospho-L-aspartate => L-Aspartate 4-semialdehyde. L-Aspartate 4-semialdehyde + Orthophosphate + NADP+ <=> 4-Phospho-L-aspartate + NADPH + H+ (R02291, EC 1.2.1.11). Catalysed by aspartate-semialdehyde dehydrogenase: AABB29_03595, AABB29_09675.
Step 3: L-Aspartate 4-semialdehyde => (2S,4S)-4-Hydroxy-2,3,4,5-tetrahydrodipicolinate. L-Aspartate 4-semialdehyde + Pyruvate <=> (2S,4S)-4-Hydroxy-2,3,4,5-tetrahydrodipicolinate + H2O (R10147, EC 4.3.3.7). Catalysed by 4-hydroxy-tetrahydrodipicolinate synthase: dapA (AABB29_05080).
Step 4: (2S,4S)-4-Hydroxy-2,3,4,5-tetrahydrodipicolinate => 2,3,4,5-Tetrahydrodipicolinate. 2,3,4,5-Tetrahydrodipicolinate + NAD+ + H2O <=> (2S,4S)-4-Hydroxy-2,3,4,5-tetrahydrodipicolinate + NADH + H+ (R04198, EC 1.17.1.8). Catalysed by 4-hydroxy-tetrahydrodipicolinate reductase: dapB (AABB29_02425). Alternatively: 2,3,4,5-Tetrahydrodipicolinate + NADP+ + H2O <=> (2S,4S)-4-Hydroxy-2,3,4,5-tetrahydrodipicolinate + NADPH + H+ (R04199, EC 1.17.1.8). Catalysed by 4-hydroxy-tetrahydrodipicolinate reductase: dapB.
Step 5: 2,3,4,5-Tetrahydrodipicolinate => N-Succinyl-2-L-amino-6-oxoheptanedioate. Succinyl-CoA + 2,3,4,5-Tetrahydrodipicolinate + H2O <=> CoA + N-Succinyl-2-L-amino-6-oxoheptanedioate (R04365, EC 2.3.1.117). Catalysed by 2,3,4,5-tetrahydropyridine-2,6-dicarboxylate N-succinyltransferase: dapD (AABB29_06795).
Step 6: N-Succinyl-2-L-amino-6-oxoheptanedioate <=> N-Succinyl-LL-2,6-diaminoheptanedioate. N-Succinyl-LL-2,6-diaminoheptanedioate + 2-Oxoglutarate <=> N-Succinyl-2-L-amino-6-oxoheptanedioate + L-Glutamate (R04475, EC 2.6.1.17). Catalysed by acetylornithine/N-succinyldiaminopimelate aminotransferase: AABB29_09690.
Step 7: N-Succinyl-LL-2,6-diaminoheptanedioate => LL-2,6-Diaminoheptanedioate. N-Succinyl-LL-2,6-diaminoheptanedioate + H2O <=> Succinate + LL-2,6-Diaminoheptanedioate (R02734, EC 3.5.1.18). Catalysed by succinyl-diaminopimelate desuccinylase: AABB29_03465, dapE (AABB29_06820).
Step 8: LL-2,6-Diaminoheptanedioate <=> meso-2,6-Diaminoheptanedioate (R02735, EC 5.1.1.7). Catalysed by diaminopimelate epimerase: dapF (AABB29_19850).
Step 9: meso-2,6-Diaminoheptanedioate => L-Lysine. meso-2,6-Diaminoheptanedioate <=> L-Lysine + CO2 (R00451, EC 4.1.1.20). Catalysed by diaminopimelate decarboxylase: lysA (AABB29_05210).

Further reactions
meso-2,6-Diaminoheptanedioate => UDP-N-acetylmuramoyl-L-alanyl-gamma-D-glutamyl-meso-2,6-diaminopimelate. ATP + UDP-N-acetylmuramoyl-L-alanyl-D-glutamate + meso-2,6-Diaminoheptanedioate <=> ADP + Orthophosphate + UDP-N-acetylmuramoyl-L-alanyl-gamma-D-glutamyl-meso-2,6-diaminopimelate (R02788, EC 6.3.2.13). Catalysed by UDP-N-acetylmuramoyl-L-alanyl-D-glutamate--2,6-diaminopimelate ligase: AABB29_10900.
UDP-N-acetylmuramoyl-L-alanyl-gamma-D-glutamyl-meso-2,6-diaminopimelate => UDP-N-acetylmuramoyl-L-alanyl-D-glutamyl-6-carboxy-L-lysyl-D-alanyl-D-alanine. ATP + UDP-N-acetylmuramoyl-L-alanyl-gamma-D-glutamyl-meso-2,6-diaminopimelate + D-Alanyl-D-alanine <=> ADP + Orthophosphate + UDP-N-acetylmuramoyl-L-alanyl-D-glutamyl-6-carboxy-L-lysyl-D-alanyl-D-alanine (R04617, EC 6.3.2.10). Catalysed by UDP-N-acetylmuramoyl-tripeptide--D-alanyl-D-alanine ligase: murF (AABB29_10905).
L-Homoserine <=> L-Aspartate 4-semialdehyde. L-Homoserine + NAD+ <=> L-Aspartate 4-semialdehyde + NADH + H+ (R01773, EC 1.1.1.3). Catalysed by homoserine dehydrogenase: AABB29_09175.
L-Homoserine <=> L-Aspartate 4-semialdehyde. L-Homoserine + NADP+ <=> L-Aspartate 4-semialdehyde + NADPH + H+ (R01775, EC 1.1.1.3). Catalysed by homoserine dehydrogenase: AABB29_09175.

Modules complete in this genome
Lysine biosynthesis, succinyl-DAP pathway, aspartate => lysine (M00016)
